# Glycine, serine and threonine metabolism - Thalassovivens spotae
KEGG pathway tspo00260
Organism: Thalassovivens spotae (Prokaryotes > Bacteria > Alphaproteobacteria > Thalassovivens)
Projected from a reference pathway through KEGG orthologs, so not all of it need apply to this organism.
Only part of this genome's gene assignments is listed here.
Class: Metabolism > Amino acid metabolism

[Glycine cleavage system (module M00621, partly present)]
Step 1: Glycine + Lipoylprotein => [Protein]-S8-aminomethyldihydrolipoyllysine + CO2. Reaction R03425.
Step 2: [Protein]-S8-aminomethyldihydrolipoyllysine + Tetrahydrofolate <=> Dihydrolipoylprotein + 5,10-Methylenetetrahydrofolate + Ammonia (R04125, EC 2.1.2.10). Catalysed by glycine cleavage system T protein (aminomethyltransferase): gcvT (UM181_07560).
Step 3: Dihydrolipoylprotein => Lipoylprotein. Dihydrolipoylprotein + NAD+ <=> Lipoylprotein + NADH + H+ (R03815, EC 1.8.1.4). Catalysed by dihydrolipoyl dehydrogenase: lpdA (UM181_10430), lpdA (UM181_12865).
Step 4: From the substrate of step 2: Glycine + Tetrahydrofolate => Ammonia + 5,10-Methylenetetrahydrofolate. Glycine + Tetrahydrofolate + NAD+ <=> 5,10-Methylenetetrahydrofolate + Ammonia + CO2 + NADH + H+ (R01221, EC 1.4.1.27). Catalysed by dihydrolipoyl dehydrogenase: lpdA; glycine cleavage system T protein (aminomethyltransferase): gcvT.

[Further reactions]
  L-Aspartate => 4-Phospho-L-aspartate. ATP + L-Aspartate <=> ADP + 4-Phospho-L-aspartate (R00480, EC 2.7.2.4). Catalysed by aspartate kinase: UM181_10595.
  Glycine => 5-Aminolevulinate. Succinyl-CoA + Glycine <=> 5-Aminolevulinate + CoA + CO2 (R00830, EC 2.3.1.37). Catalysed by 5-aminolevulinate synthase: hemA (UM181_14625).
